Peroxisomal multifunctional enzyme type 2 (Hsd17b4, UniProt P51660)

Organism: Mus musculus
EC: 1.1.1.n12; 4.2.1.107; 4.2.1.119

Reactions catalysed
3 α,7 α,24-Trihydroxy-5β-cholestanoyl-CoA => Chenodeoxycholoyl-CoA + Water
3a,7a,12a,24-Tetrahydroxy-5b-cholestanoyl-CoA + NAD => 3a,7a,12a-Trihydroxy-5b-24-oxocholestanoyl-CoA + NADH
3a,7a,12a-Trihydroxy-5b-cholest-24-enoyl-CoA + Water => 3a,7a,12a,24-Tetrahydroxy-5b-cholestanoyl-CoA
3a,7a-Dihydroxy-5b-cholest-24-enoyl-CoA + Water => 3 α,7 α,24-Trihydroxy-5β-cholestanoyl-CoA

Function
Bifunctional enzyme acting on the peroxisomal beta-oxidation pathway for fatty acids. Catalyzes the formation of 3-ketoacyl-CoA intermediates from both straight-chain and 2-methyl-branched-chain fatty acids (By similarity).